Organism: Miscanthus lutarioriparius. Proteins placed by automatic annotation (unreviewed entries).

Sub-pathway: 2-dehydro-3-deoxy-D-gluconate from pectin
Step 1 of 5: pectinesterase (EC 3.1.1.11). Genes: NCGR_LOCUS1494 (A0A811MEG3), NCGR_LOCUS6890 (A0A811MVA9), NCGR_LOCUS10882 (A0A811MVM1), NCGR_LOCUS10732 (A0A811N1L9), NCGR_LOCUS11013 (A0A811N2G1), NCGR_LOCUS11296 (A0A811N6I2), NCGR_LOCUS15565 (A0A811N8A2), NCGR_LOCUS13575 (A0A811N8M0), NCGR_LOCUS12916 (A0A811ND60), NCGR_LOCUS15056 (A0A811NDP0), NCGR_LOCUS17070 (A0A811NH59), NCGR_LOCUS15319 (A0A811NHK9), NCGR_LOCUS17653 (A0A811NQ20), NCGR_LOCUS21602 (A0A811NV48), NCGR_LOCUS21639 (A0A811NVM4), NCGR_LOCUS20073 (A0A811NWF3), NCGR_LOCUS19536 (A0A811NX05), NCGR_LOCUS20355 (A0A811NXP8), NCGR_LOCUS21931 (A0A811P133), NCGR_LOCUS21406 (A0A811P2G6), NCGR_LOCUS23813 (A0A811P6J4), NCGR_LOCUS24618 (A0A811PBR0), NCGR_LOCUS25634 (A0A811PBV2), NCGR_LOCUS25828 (A0A811PD76), NCGR_LOCUS25829 (A0A811PEU9), NCGR_LOCUS25863 (A0A811PGG6), NCGR_LOCUS27641 (A0A811PJL8), NCGR_LOCUS27345 (A0A811PKN8), NCGR_LOCUS29676 (A0A811PNF9), NCGR_LOCUS29675 (A0A811PS44), NCGR_LOCUS33063 (A0A811PSH7), NCGR_LOCUS33049 (A0A811PTL6), NCGR_LOCUS31501 (A0A811PV93), NCGR_LOCUS34841 (A0A811PWX2), NCGR_LOCUS37924 (A0A811Q5J3), NCGR_LOCUS38764 (A0A811Q811), NCGR_LOCUS36547 (A0A811Q9W9), NCGR_LOCUS38766 (A0A811QD36), NCGR_LOCUS42793 (A0A811QEZ2), NCGR_LOCUS44246 (A0A811QIV7), NCGR_LOCUS43491 (A0A811QQK0), NCGR_LOCUS46785 (A0A811QYW6), NCGR_LOCUS45435 (A0A811R0A4), NCGR_LOCUS46942 (A0A811R191), NCGR_LOCUS46936 (A0A811R2K7), NCGR_LOCUS48608 (A0A811R5J6), NCGR_LOCUS49210 (A0A811R724), NCGR_LOCUS50761 (A0A811RB74), NCGR_LOCUS54814 (A0A811RM23), NCGR_LOCUS55734 (A0A811RPG4), NCGR_LOCUS57254 (A0A811RX07), NCGR_LOCUS57921 (A0A811RY73), NCGR_LOCUS58168 (A0A811RY98), NCGR_LOCUS65749 (A0A811SM25), NCGR_LOCUS67384 (A0A811SM96), NCGR_LOCUS67375 (A0A811SQC0)
  [(1->4)-alpha-D-galacturonosyl methyl ester](n) + n H2O = [(1->4)-alpha-D-galacturonosyl](n) + n methanol + n H(+) [RHEA:22380]

Not placed at a step:
Other members. Genes: NCGR_LOCUS530 (A0A811M6A3), NCGR_LOCUS2071 (A0A811MDL9), NCGR_LOCUS2946 (A0A811MEF5), NCGR_LOCUS3086 (A0A811MET9), NCGR_LOCUS4862 (A0A811MHR4), NCGR_LOCUS5944 (A0A811MMS2), NCGR_LOCUS7430 (A0A811MR69), NCGR_LOCUS8333 (A0A811MRR7), NCGR_LOCUS8499 (A0A811MV93), NCGR_LOCUS10881 (A0A811N6L7), NCGR_LOCUS15165 (A0A811N776), NCGR_LOCUS15164 (A0A811NJ59), NCGR_LOCUS20057 (A0A811NKS5), NCGR_LOCUS22978 (A0A811NTU6), NCGR_LOCUS24079 (A0A811NWV4), NCGR_LOCUS19820 (A0A811NYJ0), NCGR_LOCUS27224 (A0A811PAW2), NCGR_LOCUS31781 (A0A811PP23), NCGR_LOCUS31756 (A0A811PPU8), NCGR_LOCUS32799 (A0A811PSV3), NCGR_LOCUS35178 (A0A811Q647), NCGR_LOCUS41110 (A0A811QN59), NCGR_LOCUS44477 (A0A811QRG6), NCGR_LOCUS44807 (A0A811QSG9), NCGR_LOCUS47573 (A0A811QXR1), NCGR_LOCUS46946 (A0A811R2L1), NCGR_LOCUS47935 (A0A811R3K2), NCGR_LOCUS48617 (A0A811R5H4), NCGR_LOCUS48616 (A0A811R5H5), NCGR_LOCUS51498 (A0A811RD54), NCGR_LOCUS51915 (A0A811RF80), NCGR_LOCUS51914 (A0A811RFI5), NCGR_LOCUS53646 (A0A811RK65), NCGR_LOCUS60560 (A0A811S2E0), NCGR_LOCUS61877 (A0A811S5P0), NCGR_LOCUS61875 (A0A811S5P1), NCGR_LOCUS61450 (A0A811S7Q9), NCGR_LOCUS64396 (A0A811SC88), NCGR_LOCUS64440 (A0A811SFC0), NCGR_LOCUS64071 (A0A811SFC5), NCGR_LOCUS65012 (A0A811SI27), NCGR_LOCUS66005 (A0A811SLQ2), NCGR_LOCUS66156 (A0A811SMI2), NCGR_LOCUS66158 (A0A811SNE9)

Pathway: pectin degradation (glycan metabolism) in Miscanthus lutarioriparius.
